Pathway: Porphyrin metabolism - Apis mellifera (honey bee)
KEGG pathway ame00860
Organism: Apis mellifera (honey bee) (Eukaryotes > Animals > Insects > Hymenoptera)
Genes are placed on KEGG's reference pathway by orthology. The organism may not use every step.
Class: Metabolism > Metabolism of cofactors and vitamins

Heme biosynthesis, animals and fungi, glycine => heme (module M00868, complete in this genome)
(1) Glycine => 5-Aminolevulinate. Succinyl-CoA + Glycine <=> 5-Aminolevulinate + CoA + CO2 (R00830, EC 2.3.1.37). Catalysed by 5-aminolevulinate synthase: Alas (413228).
(2) 5-Aminolevulinate => Porphobilinogen. 2 5-Aminolevulinate <=> Porphobilinogen + 2 H2O (R00036, EC 4.2.1.24). Catalysed by porphobilinogen synthase: 413708.
(3) Porphobilinogen => Hydroxymethylbilane. 4 Porphobilinogen + H2O <=> Hydroxymethylbilane + 4 Ammonia (R00084, EC 2.5.1.61). Catalysed by hydroxymethylbilane synthase: l(3)02640 (551872).
(4) Hydroxymethylbilane => Uroporphyrinogen III. Hydroxymethylbilane <=> Uroporphyrinogen III + H2O (R03165, EC 4.2.1.75). Catalysed by uroporphyrinogen-III synthase: Uros1 (408847).
(5) Uroporphyrinogen III => Coproporphyrinogen III. Uroporphyrinogen III <=> Coproporphyrinogen III + 4 CO2 (R03197, EC 4.1.1.37). Catalysed by uroporphyrinogen decarboxylase: Urod (726501).
(6) Coproporphyrinogen III => Protoporphyrinogen IX. Coproporphyrinogen III + Oxygen <=> Protoporphyrinogen IX + 2 CO2 + 2 H2O (R03220, EC 1.3.3.3). Catalysed by coproporphyrinogen III oxidase: Coprox (552084).
(7) Protoporphyrinogen IX => Protoporphyrin. Protoporphyrinogen IX + 3 Oxygen <=> Protoporphyrin + 3 Hydrogen peroxide (R03222, EC 1.3.3.4). Catalysed by protoporphyrinogen/coproporphyrinogen III oxidase: Ppox (552482).
(8) Protoporphyrin => Heme. Protoporphyrin + Fe2+ <=> Heme + 2 H+ (R00310, EC 4.98.1.1). Catalysed by protoporphyrin/coproporphyrin ferrochelatase: FeCH (409922).

Heme biosynthesis, bacteria, glutamyl-tRNA => coproporphyrin III => heme (module M00926, partly present)
(1) L-Glutamyl-tRNA(Glu) => (S)-4-Amino-5-oxopentanoate. Reaction R04109. No gene is listed for this step.
(2) (S)-4-Amino-5-oxopentanoate => 5-Aminolevulinate. Reaction R02272. No gene is listed for this step.
(3) 5-Aminolevulinate => Porphobilinogen. Reaction R00036 (413708), as in step 2 of module M00868.
(4) Porphobilinogen => Hydroxymethylbilane. Reaction R00084 (l(3)02640), as in step 3 of module M00868.
(5) Hydroxymethylbilane => Uroporphyrinogen III. Reaction R03165 (Uros1), as in step 4 of module M00868.
(6) Uroporphyrinogen III => Coproporphyrinogen III. Reaction R03197 (Urod), as in step 5 of module M00868.
(7) Coproporphyrinogen III => Coproporphyrin III. Coproporphyrinogen III + 3 Oxygen <=> Coproporphyrin III + 3 Hydrogen peroxide (R04178, EC 1.3.3.15). Catalysed by protoporphyrinogen/coproporphyrinogen III oxidase: Ppox.
(8) Coproporphyrin III => Fe-coproporphyrin III. Fe-coproporphyrin III + 2 H+ <=> Coproporphyrin III + Fe2+ (R11329, EC 4.99.1.9). Catalysed by protoporphyrin/coproporphyrin ferrochelatase: FeCH.
(9) Fe-coproporphyrin III => Heme. Reaction R11522. No gene is listed for this step.

Further reactions
L-Glutamate => L-Glutamyl-tRNA(Glu). tRNA(Glu) + L-Glutamate + ATP <=> L-Glutamyl-tRNA(Glu) + Diphosphate + AMP (R05578, EC 6.1.1.17). Catalysed by glutamyl-tRNA synthetase: GluRS-m (411707); bifunctional glutamyl/prolyl-tRNA synthetase: GluProRS (725395).
Cob(II)yrinate a,c diamide => Adenosyl cobyrinate a,c diamide. 2 ATP + 2 Cob(II)yrinate a,c diamide + [Reduced NADPH---hemoprotein reductase] <=> 2 Triphosphate + 2 Adenosyl cobyrinate a,c diamide + [Oxidized NADPH---hemoprotein reductase] (R12184, EC 2.5.1.17). Catalysed by cob(I)alamin adenosyltransferase: 552180.
Cob(I)yrinate a,c diamide => Adenosyl cobyrinate a,c diamide. Cob(I)yrinate a,c diamide + ATP <=> Adenosyl cobyrinate a,c diamide + Triphosphate (R05220, EC 2.5.1.17). Catalysed by cob(I)alamin adenosyltransferase: 552180.
Uroporphyrinogen I => Coproporphyrinogen I. Uroporphyrinogen I <=> Coproporphyrinogen I + 4 CO2 (R04972, EC 4.1.1.37). Catalysed by uroporphyrinogen decarboxylase: Urod.
Heme <=> Biliverdin + Fe2+. Heme + 3 [Reduced NADPH---hemoprotein reductase] + 3 Oxygen <=> Biliverdin + CO + Fe2+ + 3 [Oxidized NADPH---hemoprotein reductase] + 3 H2O (R00311, EC 1.14.14.18). Catalysed by heme oxygenase 2: Ho (494506).
Fe2+ => Fe3+. Oxygen + 4 Fe2+ + 4 H+ <=> 4 Fe3+ + 2 H2O (R00078, EC 1.16.3.1). Catalysed by frataxin: fh (552635).
Biliverdin => Bilirubin. Bilirubin + NAD+ <=> Biliverdin + NADH + H+ (R02391, EC 1.3.1.24). Catalysed by biliverdin reductase / flavin reductase: 412445.
Bilirubin => Bilirubin beta-diglucuronide. 2 UDP-glucuronate + Bilirubin <=> 2 UDP + Bilirubin beta-diglucuronide (R02389, EC 2.4.1.17). Catalysed by glucuronosyltransferase: 408788, 411021, 725106, 727593, 409203, 107965199, 413043, 100577140, 113218830, 725017, 725997.
Bilirubin beta-diglucuronide => D-Urobilinogen. Bilirubin beta-diglucuronide + 2 H2O + 3 Reduced acceptor <=> D-Urobilinogen + 2 D-Glucuronate + 3 Acceptor (R04979, EC 3.2.1.31). Catalysed by beta-glucuronidase: 409814.
Biliverdin => Bilirubin. Bilirubin + NADP+ <=> Biliverdin + NADPH + H+ (R02393, EC 1.3.1.24). Catalysed by biliverdin reductase / flavin reductase: 412445.
Heme => Cytochrome c. Cytochrome c <=> Apocytochrome c + Heme (R02480, EC 4.4.1.17). Catalysed by cytochrome c heme-lyase: Cchl (408968).
Heme => Heme O. Heme + H2O + trans,trans-Farnesyl diphosphate <=> Heme O + Diphosphate (R07411, EC 2.5.1.141). Catalysed by heme o synthase: Cox10 (409103).
Heme O => Heme A. Heme O + H2O + 2 Acceptor <=> Heme A + 2 Reduced acceptor (R07412, EC 1.17.99.9). Catalysed by heme a synthase: 410617.
Cob(I)alamin => Cobamide coenzyme. ATP + Cob(I)alamin <=> Triphosphate + Cobamide coenzyme (R01492, EC 2.5.1.17). Catalysed by cob(I)alamin adenosyltransferase: 552180.
Cobinamide => Adenosyl cobinamide. ATP + Cobinamide <=> Triphosphate + Adenosyl cobinamide (R07268, EC 2.5.1.17). Catalysed by cob(I)alamin adenosyltransferase: 552180.

Modules complete in this genome
Heme biosynthesis, animals and fungi, glycine => heme (M00868)
